EMBL GEMs Isoptericola dokdonensis DS 3: Tyrosine, Tryptophan, and Phenylalanine Metabolism
Organism: Isoptericola dokdonensis DS 3
21 reactions and 18 genes.
The model file names no subsystems; reactions are grouped by the subsystem or pathway that their identifiers have in BiGG, VMH, KEGG or MetaCyc, so a group may be only a fragment of its pathway.

- D-Erythrose 4-phosphate + H2O + Phosphoenolpyruvate => 2-Dehydro-3-deoxy-D-arabino-heptonate 7-phosphate + Phosphate in the cytosol. 3-deoxy-D-arabino-heptulosonate 7-phosphate synthetase (EC 2.5.1.54), encoded by WP_068200810.1 or WP_083973362.1.
- 2-Dehydro-3-deoxy-D-arabino-heptonate 7-phosphate => 3-Dehydroquinate + Phosphate in the cytosol. 3-dehydroquinate synthase (EC 4.2.3.4), encoded by WP_068201114.1.
- 3-Dehydroquinate => 3-Dehydroshikimate + H2O in the cytosol. 3-dehydroquinate dehydratase, irreversible (EC 4.2.1.10), encoded by WP_068201126.1.
- 3-Dehydroshikimate + H+ + Nicotinamide adenine dinucleotide phosphate - reduced <=> Nicotinamide adenine dinucleotide phosphate + Shikimate in the cytosol. Shikimate dehydrogenase (EC 1.1.1.282), encoded by WP_068201109.1.
- ATP + Shikimate => ADP + H+ + Shikimate 5-phosphate in the cytosol. Shikimate kinase (EC 2.7.1.71), encoded by WP_068201112.1.
- Phosphoenolpyruvate + Shikimate 5-phosphate <=> 5-O-(1-Carboxyvinyl)-3-phosphoshikimate + Phosphate in the cytosol. 3-phosphoshikimate 1-carboxyvinyltransferase (EC 2.5.1.19), encoded by WP_068204387.1.
- 5-O-(1-Carboxyvinyl)-3-phosphoshikimate => Chorismate + Phosphate in the cytosol. Chorismate synthase (EC 4.2.3.5), encoded by WP_068201110.1.
- Chorismate + L-Glutamine => Anthranilate + L-Glutamate + H+ + Pyruvate in the cytosol. Anthranilate synthase (EC 4.1.3.27), encoded by WP_068201408.1.
- Anthranilate + 5-Phospho-alpha-D-ribose 1-diphosphate => Diphosphate + N-(5-Phospho-D-ribosyl)anthranilate in the cytosol. Anthranilate phosphoribosyltransferase (EC 2.4.2.18), encoded by WP_068204762.1.
- N-(5-Phospho-D-ribosyl)anthranilate => 1-(2-Carboxyphenylamino)-1-deoxy-D-ribulose 5-phosphate in the cytosol. Phosphoribosylanthranilate isomerase (irreversible) (EC 5.3.1.24), encoded by WP_068201727.1.
- 1-(2-Carboxyphenylamino)-1-deoxy-D-ribulose 5-phosphate + H+ => C'-(3-Indolyl)-glycerol 3-phosphate + CO2 + H2O in the cytosol. Indole-3-glycerol-phosphate synthase (EC 4.1.1.48), encoded by WP_068201399.1.
- C'-(3-Indolyl)-glycerol 3-phosphate + L-Serine => Glyceraldehyde 3-phosphate + H2O + L-Tryptophan in the cytosol. Tryptophan synthase (indoleglycerol phosphate) (EC 4.2.1.20), encoded by WP_068201396.1 and WP_083973516.1.
- C'-(3-Indolyl)-glycerol 3-phosphate => Glyceraldehyde 3-phosphate + Indole in the cytosol. Tryptophan synthase (indoleglycerol phosphate) (EC 4.2.1.20), encoded by WP_068201396.1 and WP_083973516.1.
- Indole + L-Serine => H2O + L-Tryptophan in the cytosol. Tryptophan synthase (indole) (EC 4.2.1.20), encoded by WP_068201396.1 and WP_083973516.1.
- 2-Oxoglutarate + L-Phenylalanine <=> L-Glutamate + Phenylpyruvate in the cytosol. Phenylalanine transaminase (EC 2.6.1.9), encoded by WP_068202302.1.
- 2-Oxoglutarate + L-Tyrosine <=> 3-(4-Hydroxyphenyl)pyruvate + L-Glutamate in the cytosol. Tyrosine transaminase (EC 2.6.1.1, 2.6.1.5, 2.6.1.57), encoded by WP_068202302.1.
- Coenzyme A + Phenylpyruvate + Ferredoxin (oxidized form 4:2) <=> CO2 + H+ + Phenylacetyl-CoA + Ferredoxin (reduced form 4:2) in the cytosol. Indolepyruvate ferredoxin oxidoreductase (phenylpyvurate), no gene assigned.
- Chorismate => Prephenate in the cytosol. Chorismate mutase (EC 5.4.99.5), encoded by WP_068202021.1 or WP_068202306.1.
- Nicotinamide adenine dinucleotide + Prephenate => 3-(4-Hydroxyphenyl)pyruvate + CO2 + Nicotinamide adenine dinucleotide - reduced in the cytosol. Prephenate dehydrogenase (EC 1.3.1.12), encoded by WP_068202021.1 or WP_083973563.1.
- H+ + Prephenate => CO2 + H2O + Phenylpyruvate in the cytosol. Prephenate dehydratase (EC 4.2.1.91), encoded by WP_068202306.1.
- H+ + Indolepyruvate <=> CO2 + Indole 3 acetaldehyde in the cytosol. Indole 3 pyruvate decarboxylase (EC 4.1.1.74), no gene assigned.